Organism: Ovis aries

Ligands in cell-cell communication lists:
- CD80: listed by ConnectomeDB2025; inferred from the human pair; PMID 17953528, 7545666
- CD86: listed by ConnectomeDB2025; inferred from the human pair; PMID 33363541, 7534620, 9184909
- ICOSLG: listed by ConnectomeDB2025; inferred from the human pair; PMID 21530327

Receptor: CD28